Pag.B05G000289.1.v3.1
Organism: Populus alba x Populus glandulosa

Receptors in cell-cell communication lists:
1. Pag.A15G001250.1.v3.1: listed by PlantPhoneDB; from orthologs
2. Pag.A18G000846.1.v3.1: listed by PlantPhoneDB; from orthologs
3. Pag.B15G001257.1.v3.1: listed by PlantPhoneDB; from orthologs